AMP biosynthesis via de novo pathway in Paraplanobispora siamensis

Class: Purine metabolism. Proteins placed by automatic annotation (unreviewed entries).

Sub-pathway: AMP from IMP
Step 1 of 2: adenylosuccinate synthase (EC 6.3.4.4). Genes: purA_2 (Psi01_72400, A0A8J3SQ14), purA_1 (Psi01_46370, A0A8J3WN15)
  IMP + L-aspartate + GTP = N(6)-(1,2-dicarboxyethyl)-AMP + GDP + phosphate + 2 H(+) [RHEA:15753]
Step 2 of 2: adenylosuccinate lyase (EC 4.3.2.2). Genes: Psi01_75100 (A0A8J3SQJ3)
  (2S)-2-[5-amino-1-(5-phospho-beta-D-ribosyl)imidazole-4-carboxamido]succinate = 5-amino-1-(5-phospho-beta-D-ribosyl)imidazole-4-carboxamide + fumarate [RHEA:23920]
  N(6)-(1,2-dicarboxyethyl)-AMP = fumarate + AMP [RHEA:16853]
